Taurine and hypotaurine metabolism - Hoylesella buccalis
KEGG pathway pbuc00430
Organism: Hoylesella buccalis (Prokaryotes > Bacteria > Bacteroidota > Hoylesella)
Derived from the reference map by orthology, which does not show that the pathway is active here.
Class: Metabolism > Metabolism of other amino acids

Phosphate acetyltransferase-acetate kinase pathway, acetyl-CoA => acetate (module M00579, complete in this genome):
(1) Acetyl-CoA <=> Acetyl phosphate. Acetyl-CoA + Orthophosphate <=> CoA + Acetyl phosphate (R00230, EC 2.3.1.8). Catalysed by phosphate acetyltransferase: pta (LK429_05430).
(2) Acetyl phosphate <=> Acetate. ATP + Acetate <=> ADP + Acetyl phosphate (R00315, EC 2.7.2.1). Catalysed by acetate kinase: LK429_05435.

Modules complete in this genome:
  Phosphate acetyltransferase-acetate kinase pathway, acetyl-CoA => acetate (M00579)
